EMBL GEMs Metallibacterium scheffleri DKE6: Pyrimidine metabolism
Organism: Metallibacterium scheffleri DKE6
3 reactions and 2 genes.
The model file names no subsystems; reactions are grouped by the subsystem or pathway that their identifiers have in BiGG, VMH, KEGG or MetaCyc, so a group may be only a fragment of its pathway.

reaction | equation | compartment | EC | gene rule | PMID
DCMP deaminase | DCMP + H+ + H2O <=> DUMP + Ammonium | cytosol | 3.5.4.12 | WP_081129423.1 | -
DCTP deaminase | CTP + H+ + H2O => Ammonium + UTP | cytosol | 3.5.4.13 | WP_081127899.1 | -
Uridine kinase (ITP:Uridine) | ITP + Uridine => H+ + IDP + UMP | cytosol | 2.7.1.48 | - | -